A KEGG organism pathway
Organism: Wukongibacter baidiensis DY30321
The steps and any description are KEGG's general ones. This genome's genes are matched to them by orthology.
Only part of this genome's gene assignments is listed here.

Reactions
* Carbamoyl phosphate => L-Citrulline. Carbamoyl phosphate + L-Ornithine <=> Orthophosphate + L-Citrulline (R01398, EC 2.1.3.3). Catalysed by ornithine carbamoyltransferase: argF (R9X47_07950).
* L-Glutamate <=> Ammonia. L-Glutamate + NADP+ + H2O <=> 2-Oxoglutarate + Ammonia + NADPH + H+ (R00248, EC 1.4.1.4). Catalysed by glutamate dehydrogenase (NADP+): gdhA (R9X47_19615).

The pathway described above: Arginine biosynthesis - Wukongibacter baidiensis DY30321
KEGG pathway wbd00220
Class: Metabolism > Amino acid metabolism
